One subsystem of Path2Models BMID000000142775, a genome-scale metabolic model of Phaeobacter gallaeciensis (strain ATCC 700781 / DSM 17395 / CIP 105210 / NBRC 16654 / BS107): 7 reactions and 15 genes.
The model assigns no subsystems; reactions are grouped by the KEGG pathway of their KEGG reaction, so a group may be only a fragment of its pathway. Arrows are two-way because the pipeline did not curate directions.

- H2O + L-glutamine zwitterion ⇌ NH4(+) + L-glutamate in the intracellular. L-Glutamine amidohydrolase (EC 1.4.1.13, 1.4.7.1, 3.5.1.2, 3.5.1.38, 4.3.3.6, 6.3.5.4, 6.3.5.5), encoded by PGA1_c09550 or PGA1_c05550 or PGA1_c11520 or PGA1_c11540 or PGA1_c18720 or PGA1_c23340 or PGA1_c27180. KEGG R00256.
- H2O + NAD(+) + L-glutamate ⇌ H(+) + NADH(2-) + NH4(+) + 2-oxoglutarate in the intracellular. L-glutamate:NAD+ oxidoreductase (deaminating) (EC 1.4.1.2, 1.4.1.3, 1.4.1.4), encoded by PGA1_c08740 or PGA1_c12810 or PGA1_c21250 or PGA1_c36090 or PGA1_c36100. KEGG R00243.
- H2O + NADP(+) + L-glutamate ⇌ H(+) + NH4(+) + 2-oxoglutarate + NADPH in the intracellular. L-Glutamate:NADP+ oxidoreductase (deaminating) (EC 1.4.1.13, 1.4.1.2, 1.4.1.3, 1.4.1.4), encoded by PGA1_c08740 or PGA1_c12810 or PGA1_c21250 or PGA1_c36090 or PGA1_c36100. KEGG R00248.
- NH4(+) + D-glutamate ⇌ D-glutamine + H2O in the intracellular. D-Glutamine amidohydrolase (EC 3.5.1.2, 3.5.1.35, 3.5.1.38), encoded by PGA1_c09550. KEGG R01579.
- L-glutamate ⇌ D-glutamate in the intracellular. glutamate racemase (EC 5.1.1.3), encoded by PGA1_c17060. KEGG R00260.
- H(+) + ADP + phosphate + UDP-N-acetylmuramoyl-L-alanyl-D-glutamate(4-) ⇌ UDP-N-acetylmuramoyl-L-alaninate(3-) + ATP + D-glutamate in the intracellular. UDP-N-acetylmuramoyl-L-alanine:D-glutamate ligase(ADP-forming) (EC 6.3.2.9), encoded by PGA1_c09560. KEGG R02783.
- H(+) + UDP-N-acetylmuramoyl-L-alaninate(3-) + ADP + phosphate ⇌ ATP + L-alanine zwitterion + UDP-N-acetyl-alpha-D-muramate in the intracellular. UDP-N-acetylmuramate:L-alanine ligase (ADP-forming) (EC 6.3.2.8), encoded by PGA1_c09620. KEGG R03193.

Subsystem: D-Glutamine and D-glutamate metabolism